3,4',5-trihydroxystilbene biosynthesis in Panax notoginseng

Class: Phytoalexin biosynthesis. Proteins placed by automatic annotation (unreviewed entries).

Other members. Genes: AAE41 (A0A7T8R2B2)
